Organism: Triticum timopheevii subsp. timopheevii

Inferred computationally, by protein orthology, from the curated rice pathway; names of forms and residue numbers follow that pathway's proteins.

Steps in order:

Reaction 1: Branched-chain amino acid aminotransferase
Reaction: 2OG + L-Val -> KIV + L-Glu
Takes place in: cytosol
Enzyme or catalyst: branched-chain-amino-acid transaminase, branched-chain-amino-acid:2-oxoglutarate transaminase activity (EC 2.6.1.42)
Where:
  2OG = 2-oxoglutarate(2-)
  L-Val = L-valine zwitterion
  KIV = 3-methyl-2-oxobutanoate
  L-Glu = L-glutamate(1-)
  branched-chain-amino-acid transaminase = any of Homologues of cytokinin-O-glucosyltransferase 2 (LOC_OS04G25800.1), Homologues of aminotransferase domain containing protein (LOC_OS04G47190.1), Homologues of aminotransferase domain containing protein (LOC_OS03G01600.1)
  Homologues of cytokinin-O-glucosyltransferase 2 (LOC_OS04G25800.1) = any of Tritim_EIv0.3_0134400, Tritim_EIv0.3_0049930
  Homologues of aminotransferase domain containing protein (LOC_OS04G47190.1) = any of Tritim_EIv0.3_0410410, Tritim_EIv0.3_0278070
  Homologues of aminotransferase domain containing protein (LOC_OS03G01600.1) = any of Tritim_EIv0.3_1026070, Tritim_EIv0.3_0905890
Follows, from another pathway: dihydroxy-acid dehydratase
Next: step 2

Reaction 2: 3-methyl-2-oxobutanoate hydroxymethyltransferase
Reaction: 5,10-methylene-THF + KIV + H2O -> 2-dehydropantoate + THF
Takes place in: cytosol
Enzyme or catalyst: Homologues of 3-methyl-2-oxobutanoate hydroxymethyltransferase (LOC_OS01G12560.1), 3-methyl-2-oxobutanoate hydroxymethyltransferase activity (EC 2.1.2.11)
Where:
  5,10-methylene-THF = (6R)-5,10-methylenetetrahydrofolic acid
  2-dehydropantoate = 2-dehydropantoic acid
  THF = (6S)-5,6,7,8-tetrahydrofolate(2-)
  Homologues of 3-methyl-2-oxobutanoate hydroxymethyltransferase (LOC_OS01G12560.1) = any of Tritim_EIv0.3_0591150, Tritim_EIv0.3_0486350
Next: step 3

Reaction 3: 2-dehydropantoate 2-reductase
Reaction: 2-dehydropantoate + NADPH + H+ -> L-pantoate + NADP+
Takes place in: cytosol
Enzyme or catalyst: Homologues of glycerol-3-phosphate dehydrogenase (LOC_OS07G12640.1), 2-dehydropantoate 2-reductase activity (EC 1.1.1.169)
Where:
  L-pantoate = (R)-pantoate
  Homologues of glycerol-3-phosphate dehydrogenase (LOC_OS07G12640.1) = any of Tritim_EIv0.3_0752940, Tritim_EIv0.3_0889940
Next: step 4

Reaction 4: Pantoate--beta-alanine ligase
Reaction: L-pantoate + b-Ala + ATP -> PanK + PPi + AMP
Takes place in: cytosol
Enzyme or catalyst: Homologues of pantoate--beta-alanine ligase (LOC_OS03G63490.1), pantoate-beta-alanine ligase activity (EC 6.3.2.1)
Where:
  b-Ala = beta-alanine zwitterion
  PanK = (R)-pantothenate
  Homologues of pantoate--beta-alanine ligase (LOC_OS03G63490.1) = any of Tritim_EIv0.3_1159960, Tritim_EIv0.3_0767870
Leads on, in another pathway, to: Pantothenate kinase

Members (12): Tritim_EIv0.3_0049930, Tritim_EIv0.3_0134400, Tritim_EIv0.3_0278070, Tritim_EIv0.3_0410410, Tritim_EIv0.3_0486350, Tritim_EIv0.3_0591150, Tritim_EIv0.3_0752940, Tritim_EIv0.3_0767870, Tritim_EIv0.3_0889940, Tritim_EIv0.3_0905890, Tritim_EIv0.3_1026070, Tritim_EIv0.3_1159960

Pathway: Pantothenate biosynthesis II
Plant Reactome R-TTI-1119544; GO: pantothenate biosynthetic process (GO:0015940)

Part of: Cofactor biosyntheses